Organism: Tabrizicola oligotrophica. Proteins placed by automatic annotation (unreviewed entries).

Sub-pathway: dTMP from thymine
Step 1 of 2: thymidine phosphorylase (EC 2.4.2.4); pyrimidine-nucleoside phosphorylase (EC 2.4.2.2). Genes: deoA (G4Z14_12025, A0A6M0QUC3)
  thymidine + phosphate = 2-deoxy-alpha-D-ribose 1-phosphate + thymine [RHEA:16037]

Pathway: dTMP biosynthesis via salvage pathway (pyrimidine metabolism) in Tabrizicola oligotrophica.
